Pathway: Motor proteins - Rhodamnia argentea (silver malletwood)
KEGG pathway rarg04814
Organism: Rhodamnia argentea (silver malletwood) (Eukaryotes > Plants > Eudicots > Myrtle family)
The steps and any description are KEGG's general ones. This genome's genes are matched to them by orthology.
Class: Cellular Processes > Cell motility

[Genes]
  115728876: uncharacterized protein LOC115728876 [K10418]
  115731697: dynein light chain 1, cytoplasmic-like [K10418]
  115737334: dynein light chain LC6, flagellar outer arm-like [K10418]
  115740547: dynein light chain LC6, flagellar outer arm-like [K10418]
  115742048: dynein light chain-like isoform X2 [K10418]
  115751776: dynein light chain 1, cytoplasmic [K10418]
  115754723: dynein light chain 1, cytoplasmic-like [K10418]
  115754741: dynein light chain, cytoplasmic-like isoform X2 [K10418]
  115755659: dynein light chain 2, cytoplasmic-like [K10418]
  115757128: dynein light chain 1, cytoplasmic [K10418]
  115752809: F-actin-capping protein subunit alpha isoform X1 [K10364]
  115727823: probable F-actin-capping protein subunit beta [K10365]
  115733549: tubulin alpha-5 chain-like [K07374]
  115739514: tubulin alpha chain-like [K07374]
  115753192: tubulin alpha-5 chain isoform X2 [K07374]
  115755193: tubulin alpha chain [K07374]
  115727117: tubulin beta chain [K07375]
  115734530: tubulin beta-4 chain [K07375]
  115737677: tubulin beta-1 chain [K07375]
  115742349: tubulin beta-1 chain [K07375]
  115745890: tubulin beta-9 chain [K07375]
  115753550: tubulin gamma-1 chain [K10389]
  115741839: kinesin-like protein KIN-5C [K10398]
  115749741: kinesin-like protein KIN-5B [K10398]
  115752162: kinesin-like protein KIN-5D [K10398]
  115729491: LOW QUALITY PROTEIN: kinesin-like protein KIN-7K, chloroplastic [K11498]
  115730726: kinesin-like protein KIN-7C, mitochondrial isoform X1 [K11498]
  115732914: kinesin-like protein KIN-7O isoform X1 [K11498]
  115734766: kinesin-like protein NACK1 isoform X1 [K11498]
  115735662: kinesin-like protein KIN-7E isoform X1 [K11498]
  115735879: kinesin-like protein KIN-7D, mitochondrial isoform X1 [K11498]
  115739612: kinesin-like protein KIN-7N isoform X1 [K11498]
  115741232: kinesin-like protein KIN-7G isoform X1 [K11498]
  115746667: kinesin-like protein KIN-7B isoform X1 [K11498]
  115744689: kinesin-like protein KIN-8A [K26157]
  115753809: kinesin-like protein KIN-8B isoform X1 [K26157]
  115739853: kinesin-like protein KIN-10C [K10403]
  115745187: kinesin-like protein KIN-10C isoform X1 [K10403]
  115734438: kinesin-like protein KIN-12E [K10400]
  115735047: kinesin-like protein KIN-12F isoform X1 [K10400]
  115735808: kinesin-like protein KIN-12D isoform X1 [K10400]
  115743397: kinesin-like protein KIN-12B [K10400]
  115747713: kinesin-like protein KIN-12C [K10400]
  115732540: kinesin-like protein KIN-13A [K10393]
  115737905: kinesin-like protein KIN-13B [K10393]
  115749199: kinesin-like protein KIN-13B [K10393]
  115726040: myosin-11 isoform X1 [K10357]
  115737859: myosin-17-like isoform X1 [K10357]
  115744010: myosin-11 [K10357]
  115746708: myosin-15 [K10357]
  115753076: LOW QUALITY PROTEIN: myosin-12-like [K10357]
  115754555: myosin-6-like isoform X1 [K10357]
  115754735: myosin-2 [K10357]
  115756360: myosin-17-like [K10357]
  115726729: actin-like [K10355]
  115728128: actin [K10355]
  115737728: actin-97 [K10355]
  115747262: actin-101-like [K10355]
  115750522: actin-7 [K10355]
  115750523: actin-7-like [K10355]
  115756600: actin-7-like [K10355]
